Protein pupylation in Micromonospora lupini str. Lupac 08

Class: Protein modification. Proteins placed by automatic annotation (unreviewed entries).

Other members. Genes: pafA (MILUP08_43416, I0L3V9)
